Alginate biosynthesis in Polystyrenella longa

Class: Glycan biosynthesis. Proteins placed by automatic annotation (unreviewed entries).

Other members. Genes: Pla110_32350 (A0A518CQK1)
